Tyrosine metabolism in Dialister succinatiphilus YIT 11850
Subsystem of AGORA2 Dialister succinatiphilus YIT 11850, a genome-scale metabolic model of Dialister succinatiphilus YIT 11850, version 2.01. It holds 5 reactions and 10 genes.

1. 3, 4-Dihydroxyphenylethyleneglycol:NAD+ Oxidoreductase (34DHOXPEGOX), EC 1.1.1.1
   3,4-Dihydroxymandelaldehyde + proton + Nicotinamide adenine dinucleotide - reduced ⇌ 3,4-Dihydroxyphenylethyleneglycol + Nicotinamide adenine dinucleotide  (cytosol)
   Genes: g.27482.CDS.1285

2. Arogenate dehydrogenase (NAD+) (L_AROND), EC 1.3.1.43
   L-Arogenate + Nicotinamide adenine dinucleotide ⇌ Carbon dioxide + Nicotinamide adenine dinucleotide - reduced + L-tyrosine  (cytosol)
   Genes: 742743.3.989_24.peg

3. Tyrosine Transaminase (TYRTA), EC 2.6.1.1, 2.6.1.5, 2.6.1.57, 2.6.1.9
   2-Oxoglutarate + L-tyrosine ⇌ 3-(4-hydroxyphenyl)pyruvate + L-glutamate  (cytosol)
   Genes: 742743.3.1397_16_21.peg or 742743.3.1397_16_21.peg or 742743.3.1492_21.peg or 742743.3.1531_21.peg or 742743.3.1672_20.peg or 742743.3.175_21.peg or 742743.3.1782_21.peg or 742743.3.717_21.peg

4. prephenate dehydrogenase (PPND), EC 1.3.1.12
   Nicotinamide adenine dinucleotide + Prephenate → 3-(4-hydroxyphenyl)pyruvate + Carbon dioxide + Nicotinamide adenine dinucleotide - reduced  (cytosol)
   Genes: 742743.3.989_24.peg

5. PrephenateNADP+ oxidoreductase(decarboxylating) (PPND2), EC 1.3.1.13
   Nicotinamide adenine dinucleotide phosphate + Prephenate → 3-(4-hydroxyphenyl)pyruvate + Carbon dioxide + Nicotinamide adenine dinucleotide phosphate - reduced  (cytosol)
   Genes: g.27482.CDS.86

Genes: g.27482.CDS.1285, 742743.3.989_24.peg, g.27482.CDS.86, 742743.3.1397_16_21.peg, 742743.3.1492_21.peg, 742743.3.1531_21.peg, 742743.3.1672_20.peg, 742743.3.175_21.peg, 742743.3.1782_21.peg, 742743.3.717_21.peg